# Carbohydrate metabolism > mannose metabolism

Organism: Chondrus crispus
Source: MapMan bin assignment (Mercator4 X4, Ensembl Plants 39)

Carbohydrate metabolism > mannose metabolism > phosphomannose isomerase (1):
CHC_T00005574001

Carbohydrate metabolism > mannose metabolism > phosphomannomutase (1):
CHC_T00003000001

Carbohydrate metabolism > mannose metabolism > phosphosugar phosphatase (1):
CHC_T00010138001

Identifier: 3.6
Parent bin: Carbohydrate metabolism
Child terms with annotated genes: Carbohydrate metabolism > mannose metabolism > phosphomannose isomerase (1); Carbohydrate metabolism > mannose metabolism > phosphomannomutase (1); Carbohydrate metabolism > mannose metabolism > phosphosugar phosphatase (1)
